DNA damage response > base excision repair (BER) > DNA repair protein (XRCC1)
Hordeum vulgare, MapMan bin assignment (PLAZA 5.0)

Identifier: 14.5.7
Parent bin: DNA damage response > base excision repair (BER)

Genes assigned to this bin (1):
- Horvu_MOREX_7H01G091300
